A KEGG organism pathway
Organism: Streptococcus lutetiensis (Prokaryotes > Bacteria > Bacilli > Streptococcus)
Genes are placed on KEGG's reference pathway by orthology. The organism may not use every step.

Reactions
* Succinate semialdehyde => Succinate. Succinate semialdehyde + NAD+ + H2O <=> Succinate + NADH + H+ (R00713, EC 1.2.1.16). Catalysed by succinate-semialdehyde dehydrogenase / glutarate-semialdehyde dehydrogenase: KE3_0758.
* Succinate semialdehyde => Succinate. Succinate semialdehyde + NADP+ + H2O <=> Succinate + NADPH + H+ (R00714, EC 1.2.1.16, 1.2.1.79). Catalysed by succinate-semialdehyde dehydrogenase / glutarate-semialdehyde dehydrogenase: KE3_0758.
* L-Glutamate <=> Ammonia + 2-Oxoglutarate. L-Glutamate + NADP+ + H2O <=> 2-Oxoglutarate + Ammonia + NADPH + H+ (R00248, EC 1.4.1.13, 1.4.1.4). Catalysed by glutamate dehydrogenase (NADP+): KE3_1179; glutamate synthase (NADPH) large chain: KE3_1819; glutamate synthase (NADPH) small chain: KE3_1818.
* L-Glutamine + 2-Oxoglutarate => L-Glutamate. 2 L-Glutamate + NADP+ <=> L-Glutamine + 2-Oxoglutarate + NADPH + H+ (R00114, EC 1.4.1.13). Catalysed by glutamate synthase (NADPH) large chain: KE3_1819; glutamate synthase (NADPH) small chain: KE3_1818.
* L-Glutamate => L-Glutamine. ATP + L-Glutamate + Ammonia <=> ADP + Orthophosphate + L-Glutamine (R00253, EC 6.3.1.2). Catalysed by glutamine synthetase: KE3_1820.
* L-Glutamine => Ammonia + L-Glutamate. L-Glutamine + H2O <=> L-Glutamate + Ammonia (R00256, EC 6.3.5.5). Catalysed by carbamoyl-phosphate synthase large subunit: KE3_1215; carbamoyl-phosphate synthase small subunit: KE3_1216.
* L-Glutamine => Carbamoyl phosphate. 2 ATP + L-Glutamine + HCO3- + H2O <=> 2 ADP + Orthophosphate + L-Glutamate + Carbamoyl phosphate (R00575, EC 6.3.5.5). Catalysed by carbamoyl-phosphate synthase large subunit: KE3_1215; carbamoyl-phosphate synthase small subunit: KE3_1216.
* 2-Oxoglutaramate => 2-Oxoglutarate. 2-Oxoglutaramate + H2O <=> 2-Oxoglutarate + Ammonia (R00269, EC 3.5.1.3). Catalysed by omega-amidase: KE3_0635.
* L-Glutamine => D-Glucosamine 6-phosphate. L-Glutamine + D-Fructose 6-phosphate <=> L-Glutamate + D-Glucosamine 6-phosphate (R00768, EC 2.6.1.16). Catalysed by glutamine---fructose-6-phosphate transaminase (isomerizing): KE3_0822.
* L-Glutamine => 5-Phosphoribosylamine. 5-Phosphoribosylamine + Diphosphate + L-Glutamate <=> L-Glutamine + 5-Phospho-alpha-D-ribose 1-diphosphate + H2O (R01072, EC 2.4.2.14). Catalysed by amidophosphoribosyltransferase: KE3_0326.
* L-Alanine <=> Pyruvate. L-Alanine + 2-Oxoglutarate <=> Pyruvate + L-Glutamate (R00258, EC 2.6.1.2). Catalysed by alanine-synthesizing transaminase: KE3_1730.
* 2-Oxosuccinamate => Oxaloacetate. 2-Oxosuccinamate + H2O <=> Oxaloacetate + Ammonia (R00348, EC 3.5.1.3). Catalysed by omega-amidase: KE3_0635.
* L-Aspartate => Oxaloacetate. L-Aspartate + H2O + Oxygen <=> Oxaloacetate + Ammonia + Hydrogen peroxide (R00357, EC 1.4.3.16). Catalysed by L-aspartate oxidase: KE3_1778.
* L-Aspartate => L-Asparagine. ATP + L-Aspartate + Ammonia <=> AMP + Diphosphate + L-Asparagine (R00483, EC 6.3.1.1). Catalysed by aspartate--ammonia ligase: KE3_0524.
* L-Asparagine => L-Aspartate. L-Asparagine + H2O <=> L-Aspartate + Ammonia (R00485, EC 3.5.1.1). Catalysed by L-asparaginase: KE3_1734.
* L-Asparagine => 2-Oxosuccinamate. L-Asparagine + 2-Oxo acid <=> 2-Oxosuccinamate + L-Amino acid (R01346, EC 2.6.1.14). Catalysed by asparagine---oxo-acid transaminase: KE3_1444.
* L-Aspartate => N6-(1,2-Dicarboxyethyl)-AMP. GTP + IMP + L-Aspartate <=> GDP + Orthophosphate + N6-(1,2-Dicarboxyethyl)-AMP (R01135, EC 6.3.4.4). Catalysed by adenylosuccinate synthase: KE3_1919.
* N6-(1,2-Dicarboxyethyl)-AMP => Fumarate. N6-(1,2-Dicarboxyethyl)-AMP <=> Fumarate + AMP (R01083, EC 4.3.2.2). Catalysed by adenylosuccinate lyase: KE3_0334.
* L-Aspartate => N-Carbamoyl-L-aspartate. Carbamoyl phosphate + L-Aspartate <=> Orthophosphate + N-Carbamoyl-L-aspartate (R01397, EC 2.1.3.2). Catalysed by aspartate carbamoyltransferase catalytic subunit: KE3_1217.
* L-Aspartate => N-(L-Arginino)succinate. ATP + L-Citrulline + L-Aspartate <=> AMP + Diphosphate + N-(L-Arginino)succinate (R01954, EC 6.3.4.5). Catalysed by argininosuccinate synthase: KE3_1886.
* N-(L-Arginino)succinate => Fumarate. N-(L-Arginino)succinate <=> Fumarate + L-Arginine (R01086, EC 4.3.2.1). Catalysed by argininosuccinate lyase: KE3_1885.

Compounds on the reference map, across all species
Ammonia; Pyruvate; L-Glutamate; 2-Oxoglutarate; Oxaloacetate; L-Alanine; Succinate; L-Aspartate; L-Glutamine; Fumarate; L-Asparagine; Citrate; Carbamoyl phosphate; Succinate semialdehyde; 4-Aminobutanoate; D-Glucosamine 6-phosphate; D-Aspartate; N-Carbamoyl-L-aspartate; 2-Oxoglutaramate; N-Acetyl-L-aspartate; 2-Oxosuccinamate; 5-Phosphoribosylamine; N-(L-Arginino)succinate; N6-(1,2-Dicarboxyethyl)-AMP; (S)-1-Pyrroline-5-carboxylate; N-Acetylaspartylglutamate; beta-Citryl-L-glutamate; N-Acetylaspartylglutamylglutamate

This pathway is Alanine, aspartate and glutamate metabolism - Streptococcus lutetiensis.
KEGG pathway slu00250
Class: Metabolism > Amino acid metabolism

Related pathways
* Glycolysis / Gluconeogenesis; Citrate cycle (TCA cycle); Arginine biosynthesis; Purine metabolism; Pyrimidine metabolism; Glycine, serine and threonine metabolism; Monobactam biosynthesis; Lysine biosynthesis; Arginine and proline metabolism; Histidine metabolism; Cyanoamino acid metabolism; D-Amino acid metabolism; Glutathione metabolism; Amino sugar and nucleotide sugar metabolism; Pyruvate metabolism; Glyoxylate and dicarboxylate metabolism; Butanoate metabolism; C5-Branched dibasic acid metabolism; Nicotinate and nicotinamide metabolism; Pantothenate and CoA biosynthesis; Nitrogen metabolism
